Oribacterium_sp._NK2B42_[OrispNK2B42_FD]-draft (thh32/MiMiC2): L-lysine biosynthesis I
Organism: Oribacterium sp. NK2B42
9 reactions and 6 genes.

reaction | equation | compartment | EC | gene rule | PMID
rxn00337_c0: ATP:L-aspartate 4-phosphotransferase | ATP + L-Aspartate <=> ADP + 4-Phospho-L-aspartate | cytosol | 2.7.2.4 | - | -
rxn01643_c0: L-Aspartate-4-semialdehyde:NADP+ oxidoreductase (phosphorylating) | Phosphate + NADP + L-Aspartate4-semialdehyde <=> H+ + NADPH + 4-Phospho-L-aspartate | cytosol | 1.2.1.11 | scaffold00007_24863_25870 | -
rxn01644_c0: L-Aspartate-4-semialdehyde hydro-lyase (adding pyruvate and cyclizing) | Pyruvate + L-Aspartate4-semialdehyde => H2O + H+ + (2S,4S)-4-Hydroxy-2,3,4,5-tetrahydrodipicolinate | cytosol | 4.3.3.7, 4.2.1.52 | scaffold00009_1209_340 | -
rxn02928_c0: 2,3,4,5-Tetrahydrodipicolinate:NAD+ oxidoreductase | H+ + NADH + (2S,4S)-4-Hydroxy-2,3,4,5-tetrahydrodipicolinate => H2O + NAD + tetrahydrodipicolinate | cytosol | 1.17.1.8, 1.3.1.26 | - | -
rxn02929_c0: 2,3,4,5-Tetrahydrodipicolinate:NADP+ oxidoreductase | H+ + NADPH + (2S,4S)-4-Hydroxy-2,3,4,5-tetrahydrodipicolinate => H2O + NADP + tetrahydrodipicolinate | cytosol | 1.17.1.8, 1.3.1.26 | - | -
rxn01973_c0: N-Succinyl-LL-2,6-diaminoheptanedioate amidohydrolase | H2O + N-Succinyl-L-2,6-diaminopimelate => Succinate + LL-2,6-Diaminopimelate | cytosol | 3.5.1.18 | scaffold00036_5986_4838 | -
rxn01974_c0: LL-2,6-Diaminoheptanedioate 2-epimerase | LL-2,6-Diaminopimelate <=> meso-2,6-Diaminopimelate | cytosol | 5.1.1.7 | scaffold00005_28187_29014 | -
rxn00313_c0: meso-2,6-diaminoheptanedioate carboxy-lyase (L-lysine-forming) | H+ + meso-2,6-Diaminopimelate => CO2 + L-Lysine | cytosol | 4.1.1.20 | scaffold00005_59932_61152 | -
rxn03087_c0: N-Succinyl-L-2,6-diaminoheptanedioate:2-oxoglutarate amino-transferase | 2-Oxoglutarate + N-Succinyl-L-2,6-diaminopimelate <=> L-Glutamate + N-Succinyl-L-2-amino-6-oxopimelate | cytosol | 2.6.1.17 | scaffold00014_60138_58972 | -